Protoheme biosynthesis in Paxillus rubicundulus Ve08.2h10

Class: Porphyrin-containing compound metabolism. Proteins placed by automatic annotation (unreviewed entries).

Sub-pathway: protoheme from protoporphyrin-IX
Step 1 of 1: protoporphyrin ferrochelatase (EC 4.98.1.1). Genes: PAXRUDRAFT_824065 (A0A0D0EBV2)
  heme b + 2 H(+) = protoporphyrin IX + Fe(2+) [RHEA:22584]
